Organism: Pleomorphomonas carboxyditropha. Proteins placed by automatic annotation (unreviewed entries).

Member: ribonucleoside-diphosphate reductase (EC 1.17.4.1). Genes: CJ014_23705 (A0A2G9WPU9), CJ014_23710 (A0A2G9WRI4)
  a 2'-deoxyribonucleoside 5'-diphosphate + [thioredoxin]-disulfide + H2O = a ribonucleoside 5'-diphosphate + [thioredoxin]-dithiol [RHEA:23252]

Pathway: DNA replication (genetic information processing) in Pleomorphomonas carboxyditropha.
